Organism: Streptomyces lydicus. Proteins placed by automatic annotation (unreviewed entries).

Sub-pathway: 2-hydroxy-3-oxobutyl phosphate from D-ribulose 5-phosphate
Step 1 of 1: 3,4-dihydroxy-2-butanone-4-phosphate synthase (EC 4.1.99.12); GTP cyclohydrolase II (EC 3.5.4.25). Genes: ribBA (SL103_12325, A0A1D7VJJ9)
  D-ribulose 5-phosphate = (2S)-2-hydroxy-3-oxobutyl phosphate + formate + H(+) [RHEA:18457]
  GTP + 4 H2O = 2,5-diamino-6-hydroxy-4-(5-phosphoribosylamino)-pyrimidine + formate + 2 phosphate + 3 H(+) [RHEA:23704]

Sub-pathway: 5-amino-6-(D-ribitylamino)uracil from GTP
Step 1 of 4: GTP cyclohydrolase II (EC 3.5.4.25). Genes: ribA (SL103_14275, A0A1D7VWS2)
  GTP + 4 H2O = 2,5-diamino-6-hydroxy-4-(5-phosphoribosylamino)-pyrimidine + formate + 2 phosphate + 3 H(+) [RHEA:23704]
Step 2 of 4: diaminohydroxyphosphoribosylaminopyrimidine deaminase (EC 3.5.4.26); 5-amino-6-(5-phosphoribosylamino)uracil reductase (EC 1.1.1.193). Genes: SL103_12310 (A0A1D7VJK5)
  2,5-diamino-6-hydroxy-4-(5-phosphoribosylamino)-pyrimidine + H2O + H(+) = 5-amino-6-(5-phospho-D-ribosylamino)uracil + NH4(+) [RHEA:21868]
  5-amino-6-(5-phospho-D-ribitylamino)uracil + NADP(+) = 5-amino-6-(5-phospho-D-ribosylamino)uracil + NADPH + H(+) [RHEA:17845]

Sub-pathway: riboflavin from 2-hydroxy-3-oxobutyl phosphate and 5-amino-6-(D-ribitylamino)uracil
Step 1 of 2: 6,7-dimethyl-8-ribityllumazine synthase (EC 2.5.1.78). Genes: ribH (SL103_12330, A0A1D7VJJ1)
  (2S)-2-hydroxy-3-oxobutyl phosphate + 5-amino-6-(D-ribitylamino)uracil = 6,7-dimethyl-8-(1-D-ribityl)lumazine + phosphate + 2 H2O + H(+) [RHEA:26152]

Pathway: riboflavin biosynthesis (cofactor biosynthesis) in Streptomyces lydicus.
